EMBL GEMs Sphingobium baderi DE 13: Lipids
Organism: Sphingobium baderi DE 13
5 reactions and 4 genes.
The model file names no subsystems; reactions are grouped by the subsystem or pathway that their identifiers have in BiGG, VMH, KEGG or MetaCyc, so a group may be only a fragment of its pathway.

1. Acetyl CoA C acyltransferase  decanoyl CoA (ACACT5r_1), EC 2.3.1.16
   Acetyl-CoA + Decanoyl CoA <-> 3-Oxododecanoyl-CoA + CoA  (cytosol)
   Genes: WP_021244044.1

2. Acetyl CoA C acyltransferase  dodecanoyl CoA (ACACT6r_1)
   Acetyl-CoA + Dodecanoyl CoA n C120CoA <-> 3-Oxotetradecanoyl-CoA + CoA  (cytosol)
   Genes: WP_021244044.1

3. Acyl CoA dehydrogenase  2 methylbutnoyl CoA (ACOAD20), EC 1.3.99.2
   O2 + 2 2-Methylbutanoyl-CoA -> 2 H2O + 2 Trans-2-Methylbut-2-enoyl-CoA  (cytosol)
   Genes: WP_021244053.1 or WP_062063632.1

4. Acyl CoA dehydrogenase  decanoyl CoA (ACOAD4_1), EC 1.1.1, 1.3.99.3
   NAD+ + Decanoyl CoA <-> Trans-Dec-2-enoyl-CoA + H+ + NADH  (cytosol)
   Genes: WP_062063632.1 or WP_062067291.1

5. Acyl CoA dehydrogenase  dodecanoyl CoA (ACOAD5_1)
   NAD+ + Dodecanoyl CoA n C120CoA <-> H+ + NADH + Trans Dodec 2 enoyl CoA  (cytosol)
   Genes: WP_062063632.1 or WP_062067291.1

Genes: WP_021244044.1, WP_021244053.1, WP_062063632.1, WP_062067291.1